Organism: Tarenaya hassleriana
Source: MapMan bin assignment (PLAZA 5.0)

CDP-diacylglycerol synthase (5):
THA.LOC104806329 THA.LOC104813567 THA.LOC104817220 THA.LOC104817683 THA.LOC104818548

Phosphatidylglycerophosphate synthase (1):
THA.LOC104825580

Phosphatidylglycerophosphate phosphatase (2):
THA.LOC104802275, THA.LOC104803221

Phosphatidylglycerophosphate phosphatase (4):
THA.LOC104813485, THA.LOC104814465, THA.LOC104807914, THA.LOC104812768

MapMan bin: Lipid metabolism > glycerolipid biosynthesis > phosphatidylglycerol
Identifier: 5.2.7
Parent bin: Lipid metabolism > glycerolipid biosynthesis
Child terms with annotated genes: Lipid metabolism > glycerolipid biosynthesis > phosphatidylglycerol > CDP-diacylglycerol synthase (5); Lipid metabolism > glycerolipid biosynthesis > phosphatidylglycerol > phosphatidylglycerophosphate synthase (PGPS) (1); Lipid metabolism > glycerolipid biosynthesis > phosphatidylglycerol > phosphatidylglycerophosphate phosphatase (PGPP) (2); Lipid metabolism > glycerolipid biosynthesis > phosphatidylglycerol > phosphatidylglycerophosphate phosphatase (PTPMT) (4)
